Organism: Hyphomicrobium sulfonivorans. Proteins placed by automatic annotation (unreviewed entries).

Sub-pathway: L-valine from pyruvate
Step 1 of 4: acetolactate synthase (EC 2.2.1.6). Genes: APY04_2194 (A0A109BDQ1), APY04_2196 (A0A109BDT9)
  2 pyruvate + H(+) = (2S)-2-acetolactate + CO2 [RHEA:25249]
Step 2 of 4: ketol-acid reductoisomerase (NADP(+)) (EC 1.1.1.86); ketol-acid reductoisomerase [NAD(P)(+)] (EC 1.1.1.383). Genes: ilvC (APY04_2193, A0A109BDI9)
  (2R)-2,3-dihydroxy-3-methylbutanoate + NADP(+) = (2S)-2-acetolactate + NADPH + H(+) [RHEA:22068]
  (2R,3R)-2,3-dihydroxy-3-methylpentanoate + NADP(+) = (S)-2-ethyl-2-hydroxy-3-oxobutanoate + NADPH + H(+) [RHEA:13493]
Step 3 of 4: dihydroxy-acid dehydratase (EC 4.2.1.9). Genes: ilvD (APY04_1442, A0A120CWG2)
  (2R,3R)-2,3-dihydroxy-3-methylpentanoate = (S)-3-methyl-2-oxopentanoate + H2O [RHEA:27694]
  (2R)-2,3-dihydroxy-3-methylbutanoate = 3-methyl-2-oxobutanoate + H2O [RHEA:24809]
Step 4 of 4: branched-chain-amino-acid transaminase (EC 2.6.1.42). Genes: ilvE (APY04_3449, A0A120CT70)
  L-valine + 2-oxoglutarate = 3-methyl-2-oxobutanoate + L-glutamate [RHEA:24813]
  L-leucine + 2-oxoglutarate = 4-methyl-2-oxopentanoate + L-glutamate [RHEA:18321]
  L-isoleucine + 2-oxoglutarate = (S)-3-methyl-2-oxopentanoate + L-glutamate [RHEA:24801]

Pathway: L-valine biosynthesis (amino-acid biosynthesis) in Hyphomicrobium sulfonivorans.
